Organism: Mus musculus
Source: Rat Genome Database disease ontology annotations
Evidence codes: ISO sequence orthology

Genes annotated directly (2):
- Proc (protein C): ISO from OMIM; ISO from ClinVar PMID:10669160
- Pcx (pyruvate carboxylase): ISO from ClinVar PMID:12112657

Disease: autosomal dominant thrombophilia due to protein C deficiency
A thrombophilia characterized by reduced serum levels or impaired activity of PROC and in some patients recurrent venous thrombosis that has material basis in heterozygous mutation in the PROC gene on chromosome 2q14.3.
Identifier: DOID:0111909
Synonyms: hereditary thrombophilia due to protein C deficiency, autosomal dominant; PROC Deficiency, Autosomal Dominant; protein C deficiency, autosomal dominant; THPH3
Parent terms: is a Congenital Thrombotic Disease, due to Protein C Deficiency
